eIF5A regulation in response to inhibition of the nuclear export system
Organism: Canis familiaris. WikiPathways WP3302.
This pathway was inferred from Homo sapiens pathway WP3302.gpml (WP3302_r136355) with a 100.0% conversion rate.
Classified as: cancer pathway; nuclear protein transport pathway

Model of eIF5A regulation in response to inhibition of the nuclear export system. Under normal conditions, IGF2BP1 is exported by XPO1 and binds to eIF5A in cytoplasm. The binding with IGF2BP1 prevents eIF5A from accumulating in mitochondria and inducing apoptosis. SINE (Selective Inhibitors of Nuclear Export) inhibits the nuclear export of IGF2BP1, resulting in decreased cytoplasmic IGF2BP1.
Based on figure Figure 6 in Miyake et al (https://europepmc.org/article/MED/25878333)

How the pathway is wired:
- IGF2BP1:XPO1 complex -> IGF2BP1:XPO1 complex
- IGF2BP1:XPO1 complex -> IGF2BP1:EIF5A complex
- IGF2BP1:EIF5A complex -> Cell survival (dashed line)
- SINE [nucleus] -| XPO1 [nucleus]
- XPO4:EIF5A complex -> EIF5A:XPO4 complex
- EIF5A:XPO4 complex -> EIF5A
- EIF5A -> IGF2BP1:EIF5A complex

Members (4): XPO4, EIF5A, IGF2BP1, XPO1

Compounds: SINE

Diagram labels: Nucleus
References:
- Miyake T et al. (2015) XPO1/CRM1 Inhibition Causes Antitumor Effects by Mitochondrial Accumulation of eIF5A. Clin Cancer Res. PMID 25878333